MapMan bin: RNA processing > pre-mRNA splicing > U2-type-intron-specific major spliceosome > U2 small nuclear ribonucleoprotein particle (snRNP) > splicing factor 3A complex > component SF3A2
Species: Brassica oleracea
Database: MapMan bin assignment (PLAZA 5.0)
Identifier: 16.2.1.2.3.2
Parent bin: RNA processing > pre-mRNA splicing > U2-type-intron-specific major spliceosome > U2 small nuclear ribonucleoprotein particle (snRNP) > splicing factor 3A complex

Genes assigned to this bin (1):
- BolC4t23259H
